Phospholipid metabolism in Bradyrhizobium huanghuaihaiense

Class: Lipid metabolism. Proteins placed by automatic annotation (unreviewed entries).

Member: acyl phosphate:glycerol-3-phosphate acyltransferase (EC 2.3.1.275). Genes: plsY (IQ16_08104, A0A562QRI7), plsY (IQ16_02767, A0A562RSR4)
  an acyl phosphate + sn-glycerol 3-phosphate = a 1-acyl-sn-glycero-3-phosphate + phosphate [RHEA:34075]
Member: phosphate acyltransferase (EC 2.3.1.274). Genes: plsX (IQ16_03228, A0A562RP34)
  a fatty acyl-[ACP] + phosphate = an acyl phosphate + holo-[ACP] [RHEA:42292]
